Target: Fabp5
Organism: Rattus norvegicus (translated from human by orthology)
Evidence: text mining, prediction, high-throughput screens or automatic expansion of pathway diagrams; not curated as such by hand
Identifier: P55053
Protein name: Fatty acid-binding protein 5

Text-mined or predicted regulation:
1. Tp53 (Cellular tumor antigen p53) acts on Fabp5 [Sparser; PMID 27047747]
2. Transcription factors without a cited paper, each regulates transcription of Fabp5: A0A8I5ZMQ8, E2f4, Egr1, Epas1, Esr1, Ets1, Fos, Foxa1, Gata2, Gata3, Tfap2c, Tp53 [PAZAR, DoRothEA confidence D]
3. Phosphorylation at Ser16 by Tp53 [Sparser; PMID 27047747]